Lipoic acid metabolism - Enterococcus durans
KEGG pathway edu00785
Organism: Enterococcus durans (Prokaryotes > Bacteria > Bacilli > Enterococcus)
The steps and any description are KEGG's general ones. This genome's genes are matched to them by orthology.
Only part of this genome's gene assignments is listed here.
Class: Metabolism > Metabolism of cofactors and vitamins

Pyruvate oxidation, pyruvate => acetyl-CoA (module M00307, complete in this genome):
Step 1: Pyruvate + Thiamin diphosphate => 2-(alpha-Hydroxyethyl)thiamine diphosphate. Pyruvate + Thiamin diphosphate <=> 2-(alpha-Hydroxyethyl)thiamine diphosphate + CO2 (R00014, EC 1.2.4.1). Catalysed by pyruvate dehydrogenase E1 component subunit beta: LIU_07060.
Step 2: 2-(alpha-Hydroxyethyl)thiamine diphosphate + Enzyme N6-(lipoyl)lysine <=> [Dihydrolipoyllysine-residue acetyltransferase] S-acetyldihydrolipoyllysine + Thiamin diphosphate (R03270, EC 1.2.4.1). Catalysed by pyruvate dehydrogenase E1 component subunit beta: LIU_07060.
Step 3: [Dihydrolipoyllysine-residue acetyltransferase] S-acetyldihydrolipoyllysine => Acetyl-CoA + Enzyme N6-(dihydrolipoyl)lysine. Acetyl-CoA + Enzyme N6-(dihydrolipoyl)lysine <=> CoA + [Dihydrolipoyllysine-residue acetyltransferase] S-acetyldihydrolipoyllysine (R02569, EC 2.3.1.12). Catalysed by pyruvate dehydrogenase E2 component (dihydrolipoyllysine-residue acetyltransferase): LIU_07065.
- Alternative to steps 1-3: Pyruvate => Acetyl-CoA. Pyruvate + CoA + NAD+ <=> Acetyl-CoA + CO2 + NADH + H+ (R00209, EC 1.2.1.104). Catalysed by pyruvate dehydrogenase E1 component subunit beta: LIU_07060; dihydrolipoyl dehydrogenase: LIU_07070; pyruvate dehydrogenase E2 component (dihydrolipoyllysine-residue acetyltransferase): LIU_07065. Alternatively: 2 Reduced ferredoxin + Acetyl-CoA + CO2 + 2 H+ <=> 2 Oxidized ferredoxin + Pyruvate + CoA (R01196, EC 1.2.7.1). Catalysed by pyruvate-ferredoxin/flavodoxin oxidoreductase: LIU_09505. Alternatively: Pyruvate + CoA + Oxidized flavodoxin <=> Acetyl-CoA + CO2 + Reduced flavodoxin (R10866, EC 1.2.8.1). Catalysed by pyruvate-ferredoxin/flavodoxin oxidoreductase: LIU_09505.
Step 4: Enzyme N6-(dihydrolipoyl)lysine <=> Enzyme N6-(lipoyl)lysine. Enzyme N6-(dihydrolipoyl)lysine + NAD+ <=> Enzyme N6-(lipoyl)lysine + NADH + H+ (R07618, EC 1.8.1.4). Catalysed by dihydrolipoyl dehydrogenase: LIU_07070.

Further reactions:
- Dihydrolipoylprotein => Enzyme N6-(dihydrolipoyl)lysine. Dihydrolipoylprotein + Lipoyl-carrier protein E2 <=> Glycine cleavage system H + Enzyme N6-(dihydrolipoyl)lysine (R12432, EC 2.3.1.204). Catalysed by lipoyl-[GcvH]:protein N-lipoyltransferase: LIU_11235.
- Dihydrolipoylprotein <=> Lipoylprotein. Dihydrolipoylprotein + NAD+ <=> Lipoylprotein + NADH + H+ (R03815, EC 1.8.1.4). Catalysed by dihydrolipoyl dehydrogenase: LIU_07070.
- (R)-Lipoate => Lipoyl-AMP. ATP + (R)-Lipoate <=> Diphosphate + Lipoyl-AMP (R07770, EC 6.3.1.20). Catalysed by lipoate---protein ligase: LIU_06540.
- Octanoic acid => [Lipoyl-carrier protein E2]-N6-octanoyl-L-lysine. ATP + Octanoic acid + Lipoyl-carrier protein E2 <=> [Lipoyl-carrier protein E2]-N6-octanoyl-L-lysine + AMP + Diphosphate (R12429, EC 6.3.1.20). Catalysed by lipoate---protein ligase: LIU_06540.
- (R)-Lipoate => Lipoylprotein. ATP + (R)-Lipoate + Glycine cleavage system H <=> Lipoylprotein + AMP + Diphosphate (R12433, EC 6.3.1.20). Catalysed by lipoate---protein ligase: LIU_06540.
- Dihydrolipoate => Dihydrolipoyl-AMP. ATP + Dihydrolipoate <=> Dihydrolipoyl-AMP + Diphosphate (R12434). Catalysed by lipoate---protein ligase: LIU_06540.
- (R)-Lipoate => Enzyme N6-(lipoyl)lysine. ATP + (R)-Lipoate + Lipoyl-carrier protein E2 <=> Enzyme N6-(lipoyl)lysine + AMP + Diphosphate (R12449, EC 6.3.1.20). Catalysed by lipoate---protein ligase: LIU_06540.

Other genes on the map:
- LIU_04245: glycine cleavage system H protein [K02437]

Modules complete in this genome:
- Pyruvate oxidation, pyruvate => acetyl-CoA (M00307)
